L-leucine biosynthesis in Citrobacter telavivensis

Class: Amino-acid biosynthesis. Proteins placed by automatic annotation (unreviewed entries).

Sub-pathway: L-leucine from 3-methyl-2-oxobutanoate
Step 1 of 4: 2-isopropylmalate synthase (EC 2.3.3.13). Genes: leuA (GBB84_08910, A0A6L5E6B2)
  3-methyl-2-oxobutanoate + acetyl-CoA + H2O = (2S)-2-isopropylmalate + CoA + H(+) [RHEA:21524]
Step 2 of 4: 3-isopropylmalate dehydratase (EC 4.2.1.33). Genes: leuC (GBB84_08920, A0A6L5E6A8), leuD (GBB84_08925, A0A6L5E8W8)
  (2R,3S)-3-isopropylmalate = (2S)-2-isopropylmalate [RHEA:32287]
Step 3 of 4: 3-isopropylmalate dehydrogenase (EC 1.1.1.85). Genes: leuB (GBB84_08915, A0A6L5E8X1)
  (2R,3S)-3-isopropylmalate + NAD(+) = 4-methyl-2-oxopentanoate + CO2 + NADH [RHEA:32271]
Step 4 of 4: branched-chain-amino-acid transaminase (EC 2.6.1.42). Genes: ilvE (GBB84_22670, A0A6L5EGM7)
  L-isoleucine + 2-oxoglutarate = (S)-3-methyl-2-oxopentanoate + L-glutamate [RHEA:24801]
  L-valine + 2-oxoglutarate = 3-methyl-2-oxobutanoate + L-glutamate [RHEA:24813]
  L-leucine + 2-oxoglutarate = 4-methyl-2-oxopentanoate + L-glutamate [RHEA:18321]
